# beta-Lactam resistance - Intestinibacter bartlettii
KEGG pathway ibr01501
Organism: Intestinibacter bartlettii (Prokaryotes > Bacteria > Clostridia > Intestinibacter)
Projected from a reference pathway through KEGG orthologs, so not all of it need apply to this organism.
Only part of this genome's gene assignments is listed here.
Class: Human Diseases > Drug resistance: antimicrobial

[Interactions and regulation (reference wiring, genes placed by orthology)]
  beta-Lactam antibiotics inhibits NQ514_12920 [mrcA] and NQ514_05820 [mrdA]/NQ514_06405 [mrdA].

[Genes]
  NQ514_01825: glycosyl hydrolase family 3 [K01207; EC 3.2.1.52]
  NQ514_03555: glycoside hydrolase family 3 protein [K01207; EC 3.2.1.52]
  NQ514_12920: transglycosylase domain-containing protein [K05366; EC 2.4.99.28, 3.4.16.4]
  NQ514_05820: penicillin-binding transpeptidase domain-containing protein [K05515; EC 3.4.16.4]
  NQ514_06405: penicillin-binding protein 2 [K05515; EC 3.4.16.4]
